Organism: Lautropia mirabilis ATCC 51599. Proteins placed by automatic annotation (unreviewed entries).

Member: enoyl-[acyl-carrier-protein] reductase (NADH) (EC 1.3.1.9). Genes: HMPREF0551_1143 (E7RWT1)
  a 2,3-saturated acyl-[ACP] + NAD(+) = a (2E)-enoyl-[ACP] + NADH + H(+) [RHEA:10240]
Member: beta-ketoacyl-[acyl-carrier-protein] synthase III (EC 2.3.1.180). Genes: fabH (HMPREF0551_0623, E7RVB1)
  malonyl-[ACP] + acetyl-CoA + H(+) = 3-oxobutanoyl-[ACP] + CO2 + CoA [RHEA:12080]
Member: 3-hydroxyacyl-[acyl-carrier-protein] dehydratase (EC 4.2.1.59); trans-2-decenoyl-[acyl-carrier-protein] isomerase (EC 5.3.3.14). Genes: fabA (HMPREF0551_1596, E7RY25)
  a (3R)-hydroxyacyl-[ACP] = a (2E)-enoyl-[ACP] + H2O [RHEA:13097]
  (3R)-hydroxydecanoyl-[ACP] = (2E)-decenoyl-[ACP] + H2O [RHEA:41860]
  (2E)-decenoyl-[ACP] = (3Z)-decenoyl-[ACP] [RHEA:23568]
Member: 3-oxoacyl-[acyl-carrier-protein] reductase (EC 1.1.1.100). Genes: fabG (HMPREF0551_0169, E7RUK3), fabG (HMPREF0551_0625, E7RVB3)
  a (3R)-hydroxyacyl-[ACP] + NADP(+) = a 3-oxoacyl-[ACP] + NADPH + H(+) [RHEA:17397]
Member: beta-ketoacyl-[acyl-carrier-protein] synthase I (EC 2.3.1.41); beta-ketoacyl-[acyl-carrier-protein] synthase II (EC 2.3.1.179). Genes: fabF (HMPREF0551_0627, E7RVB5)
  a fatty acyl-[ACP] + malonyl-[ACP] + H(+) = a 3-oxoacyl-[ACP] + holo-[ACP] + CO2 [RHEA:22836]
  (9Z)-hexadecenoyl-[ACP] + malonyl-[ACP] + H(+) = 3-oxo-(11Z)-octadecenoyl-[ACP] + holo-[ACP] + CO2 [RHEA:55040]
Other members. Genes: acpP (HMPREF0551_0626, E7RVB4), accB (HMPREF0551_1705, E7RYE1)

Pathway: fatty acid biosynthesis (lipid metabolism) in Lautropia mirabilis ATCC 51599.
